Protoporphyrin-IX biosynthesis in Morchella conica CCBAS932

Class: Porphyrin-containing compound metabolism. Proteins placed by automatic annotation (unreviewed entries).

Sub-pathway: 5-aminolevulinate from glycine
Step 1 of 1: 5-aminolevulinate synthase (EC 2.3.1.37). Genes: P167DRAFT_491232 (A0A3N4KWS2)
  succinyl-CoA + glycine + H(+) = 5-aminolevulinate + CO2 + CoA [RHEA:12921]

Sub-pathway: coproporphyrinogen-III from 5-aminolevulinate
Step 1 of 4: porphobilinogen synthase (EC 4.2.1.24). Genes: P167DRAFT_557753 (A0A3N4L1S1)
  2 5-aminolevulinate = porphobilinogen + 2 H2O + H(+) [RHEA:24064]
Step 2 of 4: hydroxymethylbilane synthase (EC 2.5.1.61). Genes: P167DRAFT_482055 (A0A3N4L5A8)
  4 porphobilinogen + H2O = hydroxymethylbilane + 4 NH4(+) [RHEA:13185]
Step 3 of 4: uroporphyrinogen-III synthase (EC 4.2.1.75). Genes: P167DRAFT_546029 (A0A3N4L171)
  hydroxymethylbilane = uroporphyrinogen III + H2O [RHEA:18965]
Step 4 of 4: uroporphyrinogen decarboxylase (EC 4.1.1.37). Genes: P167DRAFT_526282 (A0A3N4KLH1)
  uroporphyrinogen III + 4 H(+) = coproporphyrinogen III + 4 CO2 [RHEA:19865]
  uroporphyrinogen I + 4 H(+) = coproporphyrinogen I + 4 CO2 [RHEA:31239]

Sub-pathway: protoporphyrin-IX from protoporphyrinogen-IX
Step 1 of 1: protoporphyrinogen oxidase (EC 1.3.3.4). Genes: P167DRAFT_528262 (A0A3N4KDW6)
  protoporphyrinogen IX + 3 O2 = protoporphyrin IX + 3 H2O2 [RHEA:25576]

Not placed at a step:
Other members. Genes: P167DRAFT_550950 (A0A3N4LH12)
